Transport, extracellular in Lachnospiraceae nov ERR171274 (part 1 of 2)
Subsystem of AGORA2 Lachnospiraceae nov ERR171274, a genome-scale metabolic model of Lachnospiraceae nov ERR171274, version 2.01. It holds 136 reactions and 225 genes.
Reactions are grouped by the subsystem they have in other AGORA2 strains.

reaction | equation | compartment | EC | gene rule | PMID
meso-2,6-Diaminoheptanedioate transport via proton symport, reversible | meso-2,6-Diaminoheptanedioate [extracellular] + H+ [extracellular] <=> meso-2,6-Diaminoheptanedioate [cytoplasm] + H+ [cytoplasm] | several | - | - | -
Transport of 4-Aminobutyrate  via Proton Symport, Reversible | 4-Aminobutanoate [extracellular] + H+ [extracellular] <=> 4-Aminobutanoate [cytoplasm] + H+ [cytoplasm] | several | - | ERR171274.contigs.RAST.CDS.4210 | -
Acetaldehyde Reversible Transport | Acetaldehyde [extracellular] <=> Acetaldehyde [cytoplasm] | several | - | - | -
N-Acetyl-D-glucosamine transport via PEP:Pyr PTS | N-acetyl-D-glucosamine [extracellular] + Phosphoenolpyruvate [cytoplasm] => N-acetyl-D-glucosamine 6-phosphate(2-) [cytoplasm] + Pyruvate [cytoplasm] | several | 2.7.1.69 | unknown genes and ERR171274.contigs.RAST.CDS.3857 | -
acetate transporter | Acetate [extracellular] <=> Acetate [cytoplasm] | several | - | - | -
Adenosylcobalamin transport via ABC system | Adenosylcobalamin [extracellular] + ATP [cytoplasm] + H2O [cytoplasm] => Adenosylcobalamin [cytoplasm] + ADP [cytoplasm] + H+ [cytoplasm] + phosphate [cytoplasm] | several | - | (ERR171274.contigs.RAST.CDS.805 or ERR171274.contigs.RAST.CDS.2400) and (ERR171274.contigs.RAST.CDS.2401 or ERR171274.contigs.RAST.CDS.803) and ERR171274.contigs.RAST.CDS.806 | -
L-alanyl-L-aspartate transport via ABC system | L-alanyl-L-aspartate [extracellular] + ATP [cytoplasm] + H2O [cytoplasm] => ADP [cytoplasm] + L-alanyl-L-aspartate [cytoplasm] + H+ [cytoplasm] + phosphate [cytoplasm] | several | - | ERR171274.contigs.RAST.CDS.376 or ERR171274.contigs.RAST.CDS.1833 or ERR171274.contigs.RAST.CDS.4236 or ERR171274.contigs.RAST.CDS.1532 or ERR171274.contigs.RAST.CDS.2405 or ERR171274.contigs.RAST.CDS.1848 or ERR171274.contigs.RAST.CDS.1092 or ERR171274.contigs.RAST.CDS.378 or ERR171274.contigs.RAST.CDS.4234 or ERR171274.contigs.RAST.CDS.1534 or ERR171274.contigs.RAST.CDS.1846 or ERR171274.contigs.RAST.CDS.1091 or ERR171274.contigs.RAST.CDS.4235 or ERR171274.contigs.RAST.CDS.1831 or ERR171274.contigs.RAST.CDS.2406 or ERR171274.contigs.RAST.CDS.1533 or ERR171274.contigs.RAST.CDS.377 or ERR171274.contigs.RAST.CDS.760 or ERR171274.contigs.RAST.CDS.2409 or ERR171274.contigs.RAST.CDS.1835 or ERR171274.contigs.RAST.CDS.337 or ERR171274.contigs.RAST.CDS.4237 or ERR171274.contigs.RAST.CDS.1531 or ERR171274.contigs.RAST.CDS.380 or ERR171274.contigs.RAST.CDS.1850 | -
L-alanyl-L-glutamine transport via ABC system | L-alanyl-L-glutamine [extracellular] + ATP [cytoplasm] + H2O [cytoplasm] => ADP [cytoplasm] + L-alanyl-L-glutamine [cytoplasm] + H+ [cytoplasm] + phosphate [cytoplasm] | several | - | ERR171274.contigs.RAST.CDS.376 or ERR171274.contigs.RAST.CDS.4236 or ERR171274.contigs.RAST.CDS.2405 or ERR171274.contigs.RAST.CDS.1848 or ERR171274.contigs.RAST.CDS.1532 or ERR171274.contigs.RAST.CDS.1092 or ERR171274.contigs.RAST.CDS.1833 or ERR171274.contigs.RAST.CDS.4234 or ERR171274.contigs.RAST.CDS.1534 or ERR171274.contigs.RAST.CDS.378 or ERR171274.contigs.RAST.CDS.1533 or ERR171274.contigs.RAST.CDS.2406 or ERR171274.contigs.RAST.CDS.377 or ERR171274.contigs.RAST.CDS.1831 or ERR171274.contigs.RAST.CDS.1091 or ERR171274.contigs.RAST.CDS.1846 or ERR171274.contigs.RAST.CDS.4235 or ERR171274.contigs.RAST.CDS.760 or ERR171274.contigs.RAST.CDS.2409 or ERR171274.contigs.RAST.CDS.1835 or ERR171274.contigs.RAST.CDS.337 or ERR171274.contigs.RAST.CDS.4237 or ERR171274.contigs.RAST.CDS.380 or ERR171274.contigs.RAST.CDS.1850 or ERR171274.contigs.RAST.CDS.1531 | -
L-alanyl-L-glutamate transport via ABC system | L-alanyl-L-glutamate [extracellular] + ATP [cytoplasm] + H2O [cytoplasm] => ADP [cytoplasm] + L-alanyl-L-glutamate [cytoplasm] + H+ [cytoplasm] + phosphate [cytoplasm] | several | - | ERR171274.contigs.RAST.CDS.376 or ERR171274.contigs.RAST.CDS.4236 or ERR171274.contigs.RAST.CDS.2405 or ERR171274.contigs.RAST.CDS.1092 or ERR171274.contigs.RAST.CDS.1848 or ERR171274.contigs.RAST.CDS.1532 or ERR171274.contigs.RAST.CDS.1833 or ERR171274.contigs.RAST.CDS.4234 or ERR171274.contigs.RAST.CDS.1534 or ERR171274.contigs.RAST.CDS.378 or ERR171274.contigs.RAST.CDS.1831 or ERR171274.contigs.RAST.CDS.2406 or ERR171274.contigs.RAST.CDS.377 or ERR171274.contigs.RAST.CDS.1533 or ERR171274.contigs.RAST.CDS.4235 or ERR171274.contigs.RAST.CDS.1846 or ERR171274.contigs.RAST.CDS.1091 or ERR171274.contigs.RAST.CDS.337 or ERR171274.contigs.RAST.CDS.1835 or ERR171274.contigs.RAST.CDS.2409 or ERR171274.contigs.RAST.CDS.760 or ERR171274.contigs.RAST.CDS.4237 or ERR171274.contigs.RAST.CDS.1531 or ERR171274.contigs.RAST.CDS.1850 or ERR171274.contigs.RAST.CDS.380 | -
L-alanylglycine transport via ABC system | L-alanylglycine [extracellular] + ATP [cytoplasm] + H2O [cytoplasm] => ADP [cytoplasm] + L-alanylglycine [cytoplasm] + H+ [cytoplasm] + phosphate [cytoplasm] | several | - | ERR171274.contigs.RAST.CDS.2405 or ERR171274.contigs.RAST.CDS.4236 or ERR171274.contigs.RAST.CDS.1848 or ERR171274.contigs.RAST.CDS.1532 or ERR171274.contigs.RAST.CDS.1092 or ERR171274.contigs.RAST.CDS.1833 or ERR171274.contigs.RAST.CDS.376 or ERR171274.contigs.RAST.CDS.1534 or ERR171274.contigs.RAST.CDS.4234 or ERR171274.contigs.RAST.CDS.378 or ERR171274.contigs.RAST.CDS.1831 or ERR171274.contigs.RAST.CDS.1533 or ERR171274.contigs.RAST.CDS.2406 or ERR171274.contigs.RAST.CDS.377 or ERR171274.contigs.RAST.CDS.4235 or ERR171274.contigs.RAST.CDS.1846 or ERR171274.contigs.RAST.CDS.1091 or ERR171274.contigs.RAST.CDS.2409 or ERR171274.contigs.RAST.CDS.760 or ERR171274.contigs.RAST.CDS.337 or ERR171274.contigs.RAST.CDS.1835 or ERR171274.contigs.RAST.CDS.4237 or ERR171274.contigs.RAST.CDS.1850 or ERR171274.contigs.RAST.CDS.380 or ERR171274.contigs.RAST.CDS.1531 | -
L-alanyl-L-histidine transport via ABC system | L-alanyl-L-histidine [extracellular] + ATP [cytoplasm] + H2O [cytoplasm] => ADP [cytoplasm] + L-alanyl-L-histidine [cytoplasm] + H+ [cytoplasm] + phosphate [cytoplasm] | several | - | ERR171274.contigs.RAST.CDS.1833 or ERR171274.contigs.RAST.CDS.1532 or ERR171274.contigs.RAST.CDS.4236 or ERR171274.contigs.RAST.CDS.2405 or ERR171274.contigs.RAST.CDS.1848 or ERR171274.contigs.RAST.CDS.1092 or ERR171274.contigs.RAST.CDS.376 or ERR171274.contigs.RAST.CDS.378 or ERR171274.contigs.RAST.CDS.1534 or ERR171274.contigs.RAST.CDS.4234 or ERR171274.contigs.RAST.CDS.1831 or ERR171274.contigs.RAST.CDS.1533 or ERR171274.contigs.RAST.CDS.2406 or ERR171274.contigs.RAST.CDS.377 or ERR171274.contigs.RAST.CDS.1846 or ERR171274.contigs.RAST.CDS.1091 or ERR171274.contigs.RAST.CDS.4235 or ERR171274.contigs.RAST.CDS.1835 or ERR171274.contigs.RAST.CDS.337 or ERR171274.contigs.RAST.CDS.760 or ERR171274.contigs.RAST.CDS.2409 or ERR171274.contigs.RAST.CDS.1850 or ERR171274.contigs.RAST.CDS.380 or ERR171274.contigs.RAST.CDS.1531 or ERR171274.contigs.RAST.CDS.4237 | -
L-alanyl-L-leucine transport via ABC system | L-alanyl-L-leucine [extracellular] + ATP [cytoplasm] + H2O [cytoplasm] => ADP [cytoplasm] + L-alanyl-L-leucine [cytoplasm] + H+ [cytoplasm] + phosphate [cytoplasm] | several | - | ERR171274.contigs.RAST.CDS.1833 or ERR171274.contigs.RAST.CDS.4236 or ERR171274.contigs.RAST.CDS.1848 or ERR171274.contigs.RAST.CDS.2405 or ERR171274.contigs.RAST.CDS.1092 or ERR171274.contigs.RAST.CDS.1532 or ERR171274.contigs.RAST.CDS.376 or ERR171274.contigs.RAST.CDS.4234 or ERR171274.contigs.RAST.CDS.1534 or ERR171274.contigs.RAST.CDS.378 or ERR171274.contigs.RAST.CDS.1846 or ERR171274.contigs.RAST.CDS.1091 or ERR171274.contigs.RAST.CDS.4235 or ERR171274.contigs.RAST.CDS.1831 or ERR171274.contigs.RAST.CDS.1533 or ERR171274.contigs.RAST.CDS.2406 or ERR171274.contigs.RAST.CDS.377 or ERR171274.contigs.RAST.CDS.1835 or ERR171274.contigs.RAST.CDS.337 or ERR171274.contigs.RAST.CDS.760 or ERR171274.contigs.RAST.CDS.2409 or ERR171274.contigs.RAST.CDS.1850 or ERR171274.contigs.RAST.CDS.380 or ERR171274.contigs.RAST.CDS.1531 or ERR171274.contigs.RAST.CDS.4237 | -
L-alanyl-L-threonine transport via ABC system | L-alanyl-L-threonine [extracellular] + ATP [cytoplasm] + H2O [cytoplasm] => ADP [cytoplasm] + L-alanyl-L-threonine [cytoplasm] + H+ [cytoplasm] + phosphate [cytoplasm] | several | - | ERR171274.contigs.RAST.CDS.376 or ERR171274.contigs.RAST.CDS.2405 or ERR171274.contigs.RAST.CDS.4236 or ERR171274.contigs.RAST.CDS.1092 or ERR171274.contigs.RAST.CDS.1848 or ERR171274.contigs.RAST.CDS.1532 or ERR171274.contigs.RAST.CDS.1833 or ERR171274.contigs.RAST.CDS.1534 or ERR171274.contigs.RAST.CDS.4234 or ERR171274.contigs.RAST.CDS.378 or ERR171274.contigs.RAST.CDS.1846 or ERR171274.contigs.RAST.CDS.1091 or ERR171274.contigs.RAST.CDS.4235 or ERR171274.contigs.RAST.CDS.1831 or ERR171274.contigs.RAST.CDS.1533 or ERR171274.contigs.RAST.CDS.2406 or ERR171274.contigs.RAST.CDS.377 or ERR171274.contigs.RAST.CDS.2409 or ERR171274.contigs.RAST.CDS.760 or ERR171274.contigs.RAST.CDS.337 or ERR171274.contigs.RAST.CDS.1835 or ERR171274.contigs.RAST.CDS.4237 or ERR171274.contigs.RAST.CDS.1531 or ERR171274.contigs.RAST.CDS.1850 or ERR171274.contigs.RAST.CDS.380 | -
Alanine-Sodium symporter | L-alanine [extracellular] + Sodium [extracellular] <=> L-alanine [cytoplasm] + Sodium [cytoplasm] | several | - | ERR171274.contigs.RAST.CDS.1915 | -
Allatoin transport in via proton symport | Allantoin [extracellular] + H+ [extracellular] <=> Allantoin [cytoplasm] + H+ [cytoplasm] | several | - | ERR171274.contigs.RAST.CDS.2361 or ERR171274.contigs.RAST.CDS.1197 | -
arbutin transport via PEP:Pyr PTS | Arbutin [extracellular] + Phosphoenolpyruvate [cytoplasm] => Arbutin 6-phosphate [cytoplasm] + Pyruvate [cytoplasm] | several | - | ERR171274.contigs.RAST.CDS.3857 and unknown genes | -
L-arabinose transport via ABC system | L-arabinose [extracellular] + ATP [cytoplasm] + H2O [cytoplasm] => ADP [cytoplasm] + L-arabinose [cytoplasm] + H+ [cytoplasm] + phosphate [cytoplasm] | several | 3.6.3.17 | ERR171274.contigs.RAST.CDS.1320 | -
arsenobetaine transport in via ABC system | Arsenobetaine [extracellular] + ATP [cytoplasm] + H2O [cytoplasm] => ADP [cytoplasm] + Arsenobetaine [cytoplasm] + H+ [cytoplasm] + phosphate [cytoplasm] | several | - | ERR171274.contigs.RAST.CDS.4379 and ERR171274.contigs.RAST.CDS.1996 and unknown gene | -
arsenobetaine transport in via proton symport | Arsenobetaine [extracellular] + H+ [extracellular] <=> Arsenobetaine [cytoplasm] + H+ [cytoplasm] | several | - | ERR171274.contigs.RAST.CDS.4750 or ERR171274.contigs.RAST.CDS.1083 or ERR171274.contigs.RAST.CDS.3934 or ERR171274.contigs.RAST.CDS.1079 | -
Transport of (R)-3-hydroxybutanoate [extraorganism-cytosol](passive) | (R)-3-hydroxybutyrate [extracellular] <=> (R)-3-hydroxybutyrate [cytoplasm] | several | - | ERR171274.contigs.RAST.CDS.1401 | -
Biotin transport via ABC system | ATP [cytoplasm] + Biotin [extracellular] + H2O [cytoplasm] => ADP [cytoplasm] + Biotin [cytoplasm] + H+ [cytoplasm] + phosphate [cytoplasm] | several | - | ERR171274.contigs.RAST.CDS.881 or ERR171274.contigs.RAST.CDS.418 or ERR171274.contigs.RAST.CDS.554 | -
Benzamide transport via proton symport | Benzamide [extracellular] + H+ [extracellular] <=> Benzamide [cytoplasm] + H+ [cytoplasm] | several | - | - | -
beta-glucuronidase reaction product export Benzoate | benzoate [cytoplasm] => benzoate [extracellular] | several | - | - | -
Calcium transport via proton antiport, irreversible | calcium(2+) [extracellular] + H+ [cytoplasm] => calcium(2+) [cytoplasm] + H+ [extracellular] | several | - | - | -
Cob(1)alamin transport via ABC system | ATP [cytoplasm] + Cob(I)alamin [extracellular] + H2O [cytoplasm] => ADP [cytoplasm] + Cob(I)alamin [cytoplasm] + H+ [cytoplasm] + phosphate [cytoplasm] | several | 3.6.3.33 | unknown gene and (ERR171274.contigs.RAST.CDS.805 or ERR171274.contigs.RAST.CDS.2400) and (ERR171274.contigs.RAST.CDS.2401 or ERR171274.contigs.RAST.CDS.803) and ERR171274.contigs.RAST.CDS.806 | -
Cob(II)alamin transport via ABC system | ATP [cytoplasm] + Cob(II)alamin [extracellular] + H2O [cytoplasm] => ADP [cytoplasm] + Cob(II)alamin [cytoplasm] + H+ [cytoplasm] + phosphate [cytoplasm] | several | - | (ERR171274.contigs.RAST.CDS.805 or ERR171274.contigs.RAST.CDS.2400) and ERR171274.contigs.RAST.CDS.806 and (ERR171274.contigs.RAST.CDS.803 or ERR171274.contigs.RAST.CDS.2401) | -
cadmium transport out via ABC system | ATP [cytoplasm] + Cadmium [cytoplasm] + H2O [cytoplasm] => ADP [cytoplasm] + Cadmium [extracellular] + H+ [cytoplasm] + phosphate [cytoplasm] | several | 3.6.3.3, 3.6.3.46 | ERR171274.contigs.RAST.CDS.1022 or ERR171274.contigs.RAST.CDS.3417 or ERR171274.contigs.RAST.CDS.4619 or ERR171274.contigs.RAST.CDS.509 or ERR171274.contigs.RAST.CDS.1527 or ERR171274.contigs.RAST.CDS.4492 or ERR171274.contigs.RAST.CDS.4615 | -
cellobiose transport via PEPPyr PTS | cellobiose [extracellular] + Phosphoenolpyruvate [cytoplasm] => 6-Phospho-beta-D-glucosyl-(1,4)-D-glucose [cytoplasm] + Pyruvate [cytoplasm] | several | - | unknown gene and ERR171274.contigs.RAST.CDS.2969 | -
L-cysteinylglycine transport via ABC system | ATP [cytoplasm] + L-cysteinylglycine [extracellular] + H2O [cytoplasm] => ADP [cytoplasm] + L-cysteinylglycine [cytoplasm] + H+ [cytoplasm] + phosphate [cytoplasm] | several | - | ERR171274.contigs.RAST.CDS.376 or ERR171274.contigs.RAST.CDS.1833 or ERR171274.contigs.RAST.CDS.4236 or ERR171274.contigs.RAST.CDS.2405 or ERR171274.contigs.RAST.CDS.1848 or ERR171274.contigs.RAST.CDS.1532 or ERR171274.contigs.RAST.CDS.1092 or ERR171274.contigs.RAST.CDS.378 or ERR171274.contigs.RAST.CDS.1534 or ERR171274.contigs.RAST.CDS.4234 or ERR171274.contigs.RAST.CDS.1831 or ERR171274.contigs.RAST.CDS.2406 or ERR171274.contigs.RAST.CDS.1533 or ERR171274.contigs.RAST.CDS.377 or ERR171274.contigs.RAST.CDS.4235 or ERR171274.contigs.RAST.CDS.1846 or ERR171274.contigs.RAST.CDS.1091 or ERR171274.contigs.RAST.CDS.337 or ERR171274.contigs.RAST.CDS.1835 or ERR171274.contigs.RAST.CDS.2409 or ERR171274.contigs.RAST.CDS.760 or ERR171274.contigs.RAST.CDS.4237 or ERR171274.contigs.RAST.CDS.1531 or ERR171274.contigs.RAST.CDS.380 or ERR171274.contigs.RAST.CDS.1850 | -
citrate transport in via proton symport | Citrate [extracellular] + H+ [extracellular] => Citrate [cytoplasm] + H+ [cytoplasm] | several | - | ERR171274.contigs.RAST.CDS.1167 or ERR171274.contigs.RAST.CDS.1271 | -
CO2 Transporter via Diffusion | CO2 [extracellular] <=> CO2 [cytoplasm] | several | - | - | -
cobalt transport in/out via permease (no H+) | Co2+ [cytoplasm] <=> Co2+ [extracellular] | several | - | ERR171274.contigs.RAST.CDS.214 | -
chromate transport out via proton antiport | chromate [cytoplasm] + H+ [extracellular] <=> chromate [extracellular] + H+ [cytoplasm] | several | - | ERR171274.contigs.RAST.CDS.2034 or ERR171274.contigs.RAST.CDS.2560 or ERR171274.contigs.RAST.CDS.348 or ERR171274.contigs.RAST.CDS.347 or ERR171274.contigs.RAST.CDS.2561 or ERR171274.contigs.RAST.CDS.2820 | -
cytosine transport inout via proton symporter | cytosine [extracellular] + H+ [extracellular] <=> cytosine [cytoplasm] + H+ [cytoplasm] | several | - | ERR171274.contigs.RAST.CDS.1197 or ERR171274.contigs.RAST.CDS.2361 | -
Crotono-betaine ABC transport | ATP [cytoplasm] + crotonobetaine [extracellular] + H2O [cytoplasm] => ADP [cytoplasm] + crotonobetaine [cytoplasm] + H+ [cytoplasm] + phosphate [cytoplasm] | several | - | ERR171274.contigs.RAST.CDS.4379 and unknown gene and ERR171274.contigs.RAST.CDS.1996 | -
Deoxyribose transport via ABC system | ATP [cytoplasm] + 2-deoxy-D-ribose [extracellular] + H2O [cytoplasm] => ADP [cytoplasm] + 2-deoxy-D-ribose [cytoplasm] + H+ [cytoplasm] + phosphate [cytoplasm] | several | - | (ERR171274.contigs.RAST.CDS.365 or ERR171274.contigs.RAST.CDS.2492 or ERR171274.contigs.RAST.CDS.4422) and (ERR171274.contigs.RAST.CDS.2494 or ERR171274.contigs.RAST.CDS.1989 or ERR171274.contigs.RAST.CDS.4754 or ERR171274.contigs.RAST.CDS.1934 or ERR171274.contigs.RAST.CDS.4755 or ERR171274.contigs.RAST.CDS.3035 or ERR171274.contigs.RAST.CDS.3000 or ERR171274.contigs.RAST.CDS.480 or ERR171274.contigs.RAST.CDS.366 or ERR171274.contigs.RAST.CDS.4420 or ERR171274.contigs.RAST.CDS.2998 or ERR171274.contigs.RAST.CDS.3540 or ERR171274.contigs.RAST.CDS.2999 or ERR171274.contigs.RAST.CDS.683) and (ERR171274.contigs.RAST.CDS.4756 or ERR171274.contigs.RAST.CDS.682 or ERR171274.contigs.RAST.CDS.479 or ERR171274.contigs.RAST.CDS.2493 or ERR171274.contigs.RAST.CDS.4421 or ERR171274.contigs.RAST.CDS.367 or ERR171274.contigs.RAST.CDS.1990 or ERR171274.contigs.RAST.CDS.2997 or ERR171274.contigs.RAST.CDS.1935 or ERR171274.contigs.RAST.CDS.3538 or ERR171274.contigs.RAST.CDS.359) and unknown gene | -
D-Lactate Transport via Proton Symport | H+ [extracellular] + D-lactate [extracellular] <=> H+ [cytoplasm] + D-lactate [cytoplasm] | several | - | - | -
Ethanolamine transport in via proton symport | Ethanolamine [extracellular] + H+ [extracellular] => Ethanolamine [cytoplasm] + H+ [cytoplasm] | several | - | ERR171274.contigs.RAST.CDS.1908 | -
ethanol reversible transport via proton symport | Ethanol [extracellular] + H+ [extracellular] <=> Ethanol [cytoplasm] + H+ [cytoplasm] | several | - | - | -
iron (II) transport via ABC system | ATP [cytoplasm] + Fe2+ [extracellular] + H2O [cytoplasm] => ADP [cytoplasm] + Fe2+ [cytoplasm] + H+ [cytoplasm] + phosphate [cytoplasm] | several | - | ERR171274.contigs.RAST.CDS.2514 or ERR171274.contigs.RAST.CDS.624 or ERR171274.contigs.RAST.CDS.317 or ERR171274.contigs.RAST.CDS.621 or ERR171274.contigs.RAST.CDS.1189 or ERR171274.contigs.RAST.CDS.4611 | -
iron (III) transport via ABC system | ATP [cytoplasm] + Fe3+ [extracellular] + H2O [cytoplasm] => ADP [cytoplasm] + Fe3+ [cytoplasm] + H+ [cytoplasm] + phosphate [cytoplasm] | several | 3.6.3.30 | - | -
iron (III) dicitrate transport via ABC system | ATP [cytoplasm] + 2 Citrate [extracellular] + Fe3+ [extracellular] + H2O [cytoplasm] => ADP [cytoplasm] + 2 Citrate [cytoplasm] + Fe3+ [cytoplasm] + H+ [cytoplasm] + phosphate [cytoplasm] | several | - | ERR171274.contigs.RAST.CDS.4678 | -
Folate Transport via Proton Symport | Folate [extracellular] + H+ [extracellular] <=> Folate [cytoplasm] + H+ [cytoplasm] | several | - | - | -
formate transport in via proton symport | Formate [extracellular] + H+ [extracellular] <=> Formate [cytoplasm] + H+ [cytoplasm] | several | - | ERR171274.contigs.RAST.CDS.1492 | -
D-fructose transport via PEP:Pyr PTS | D-Fructose [extracellular] + Phosphoenolpyruvate [cytoplasm] => D-Fructose 1-phosphate [cytoplasm] + Pyruvate [cytoplasm] | several | - | ERR171274.contigs.RAST.CDS.948 and unknown gene and ERR171274.contigs.RAST.CDS.948 and ERR171274.contigs.RAST.CDS.3857 and ERR171274.contigs.RAST.CDS.948 | -
fumarate reversible transport via symport | Fumarate [extracellular] + H+ [extracellular] <=> Fumarate [cytoplasm] + H+ [cytoplasm] | several | - | ERR171274.contigs.RAST.CDS.871 or ERR171274.contigs.RAST.CDS.4520 or ERR171274.contigs.RAST.CDS.3355 or ERR171274.contigs.RAST.CDS.4592 or ERR171274.contigs.RAST.CDS.3245 or ERR171274.contigs.RAST.CDS.1099 or ERR171274.contigs.RAST.CDS.4565 or ERR171274.contigs.RAST.CDS.114 or ERR171274.contigs.RAST.CDS.4060 or ERR171274.contigs.RAST.CDS.2557 or ERR171274.contigs.RAST.CDS.4670 or ERR171274.contigs.RAST.CDS.2923 or ERR171274.contigs.RAST.CDS.2471 | -
Galactitol transport via PEP:Pyr PTS | galactitol [extracellular] + Phosphoenolpyruvate [cytoplasm] => Galactitol 1-phosphate [cytoplasm] + Pyruvate [cytoplasm] | several | - | ERR171274.contigs.RAST.CDS.3857 and unknown genes | -
D-galactose transport via ABC system | ATP [cytoplasm] + D-Galactose [extracellular] + H2O [cytoplasm] => ADP [cytoplasm] + D-Galactose [cytoplasm] + H+ [cytoplasm] + phosphate [cytoplasm] | several | 3.6.3.17 | ERR171274.contigs.RAST.CDS.1474 and ERR171274.contigs.RAST.CDS.1473 and (ERR171274.contigs.RAST.CDS.3047 or ERR171274.contigs.RAST.CDS.1475) | -
D-glucosamine transport via PEP:Pyr PTS | D-Glucosamine [extracellular] + Phosphoenolpyruvate [cytoplasm] => D-Glucosamine 6-phosphate [cytoplasm] + Pyruvate [cytoplasm] | several | - | ERR171274.contigs.RAST.CDS.3857 and unknown gene | -
gbbtn[c] ABC transport | ATP [cytoplasm] + gamma-butyrobetaine [extracellular] + H2O [cytoplasm] => ADP [cytoplasm] + gamma-butyrobetaine [cytoplasm] + H+ [cytoplasm] + phosphate [cytoplasm] | several | - | ERR171274.contigs.RAST.CDS.4379 and unknown gene and ERR171274.contigs.RAST.CDS.1996 | -
D-glucose transport via ABC system | ATP [cytoplasm] + D-glucose [extracellular] + H2O [cytoplasm] => ADP [cytoplasm] + D-glucose [cytoplasm] + H+ [cytoplasm] + phosphate [cytoplasm] | several | 3.6.3.17 | ERR171274.contigs.RAST.CDS.1320 | -
D-glucose transport via PEP:Pyr PTS | D-glucose [extracellular] + Phosphoenolpyruvate [cytoplasm] => D-Glucose 6-phosphate [cytoplasm] + Pyruvate [cytoplasm] | several | - | (unknown gene and ERR171274.contigs.RAST.CDS.3857 and unknown genes or (ERR171274.contigs.RAST.CDS.3793 and ERR171274.contigs.RAST.CDS.3793) | -
L-glutamate transport via ABC system | ATP [cytoplasm] + L-glutamate [extracellular] + H2O [cytoplasm] => ADP [cytoplasm] + L-glutamate [cytoplasm] + H+ [cytoplasm] + phosphate [cytoplasm] | several | 3.6.3.21 | ERR171274.contigs.RAST.CDS.1071 or ERR171274.contigs.RAST.CDS.1072 | -
L-glutamate transport via proton symport, reversible | L-glutamate [extracellular] + H+ [extracellular] <=> L-glutamate [cytoplasm] + H+ [cytoplasm] | several | - | ERR171274.contigs.RAST.CDS.4575 or ERR171274.contigs.RAST.CDS.1361 | -
Glycyl-L-asparagine transport via ABC system | ATP [cytoplasm] + Glycyl-L-asparagine [extracellular] + H2O [cytoplasm] => ADP [cytoplasm] + Glycyl-L-asparagine [cytoplasm] + H+ [cytoplasm] + phosphate [cytoplasm] | several | - | ERR171274.contigs.RAST.CDS.1833 or ERR171274.contigs.RAST.CDS.2405 or ERR171274.contigs.RAST.CDS.4236 or ERR171274.contigs.RAST.CDS.1532 or ERR171274.contigs.RAST.CDS.1848 or ERR171274.contigs.RAST.CDS.1092 or ERR171274.contigs.RAST.CDS.376 or ERR171274.contigs.RAST.CDS.378 or ERR171274.contigs.RAST.CDS.4234 or ERR171274.contigs.RAST.CDS.1534 or ERR171274.contigs.RAST.CDS.4235 or ERR171274.contigs.RAST.CDS.1846 or ERR171274.contigs.RAST.CDS.1091 or ERR171274.contigs.RAST.CDS.1831 or ERR171274.contigs.RAST.CDS.2406 or ERR171274.contigs.RAST.CDS.377 or ERR171274.contigs.RAST.CDS.1533 or ERR171274.contigs.RAST.CDS.1835 or ERR171274.contigs.RAST.CDS.337 or ERR171274.contigs.RAST.CDS.760 or ERR171274.contigs.RAST.CDS.2409 or ERR171274.contigs.RAST.CDS.1531 or ERR171274.contigs.RAST.CDS.1850 or ERR171274.contigs.RAST.CDS.380 or ERR171274.contigs.RAST.CDS.4237 | -
Glycyl-L-aspartate transport via ABC system | ATP [cytoplasm] + Glycyl-L-aspartate [extracellular] + H2O [cytoplasm] => ADP [cytoplasm] + Glycyl-L-aspartate [cytoplasm] + H+ [cytoplasm] + phosphate [cytoplasm] | several | - | ERR171274.contigs.RAST.CDS.1833 or ERR171274.contigs.RAST.CDS.1848 or ERR171274.contigs.RAST.CDS.4236 or ERR171274.contigs.RAST.CDS.2405 or ERR171274.contigs.RAST.CDS.1532 or ERR171274.contigs.RAST.CDS.1092 or ERR171274.contigs.RAST.CDS.376 or ERR171274.contigs.RAST.CDS.378 or ERR171274.contigs.RAST.CDS.1534 or ERR171274.contigs.RAST.CDS.4234 or ERR171274.contigs.RAST.CDS.1831 or ERR171274.contigs.RAST.CDS.2406 or ERR171274.contigs.RAST.CDS.1533 or ERR171274.contigs.RAST.CDS.377 or ERR171274.contigs.RAST.CDS.4235 or ERR171274.contigs.RAST.CDS.1846 or ERR171274.contigs.RAST.CDS.1091 or ERR171274.contigs.RAST.CDS.1835 or ERR171274.contigs.RAST.CDS.337 or ERR171274.contigs.RAST.CDS.760 or ERR171274.contigs.RAST.CDS.2409 or ERR171274.contigs.RAST.CDS.1531 or ERR171274.contigs.RAST.CDS.380 or ERR171274.contigs.RAST.CDS.1850 or ERR171274.contigs.RAST.CDS.4237 | -
Glycine betaine transport via ABC system | ATP [cytoplasm] + glycine betaine [extracellular] + H2O [cytoplasm] => ADP [cytoplasm] + glycine betaine [cytoplasm] + H+ [cytoplasm] + phosphate [cytoplasm] | several | - | (ERR171274.contigs.RAST.CDS.4379 and unknown gene and ERR171274.contigs.RAST.CDS.1996) or ERR171274.contigs.RAST.CDS.4378 or ERR171274.contigs.RAST.CDS.1996 | -
Glycine betaine transport via proton symport, reversible | glycine betaine [extracellular] + H+ [extracellular] <=> glycine betaine [cytoplasm] + H+ [cytoplasm] | several | - | ERR171274.contigs.RAST.CDS.4750 or ERR171274.contigs.RAST.CDS.1083 or ERR171274.contigs.RAST.CDS.3934 or ERR171274.contigs.RAST.CDS.1079 | -
sn-Glycerol 3-phosphate transport via ABC system | ATP [cytoplasm] + Glycerol 3-phosphate [extracellular] + H2O [cytoplasm] => ADP [cytoplasm] + Glycerol 3-phosphate [cytoplasm] + H+ [cytoplasm] + phosphate [cytoplasm] | several | 3.6.3.20 | ERR171274.contigs.RAST.CDS.1446 or ERR171274.contigs.RAST.CDS.190 or ERR171274.contigs.RAST.CDS.3950 or ERR171274.contigs.RAST.CDS.1443 | -
Gly-Cys ABC transporter | ATP [cytoplasm] + Gly-Cys [extracellular] + H2O [cytoplasm] => ADP [cytoplasm] + Gly-Cys [cytoplasm] + H+ [cytoplasm] + phosphate [cytoplasm] | several | - | ERR171274.contigs.RAST.CDS.376 or ERR171274.contigs.RAST.CDS.2405 or ERR171274.contigs.RAST.CDS.4236 or ERR171274.contigs.RAST.CDS.1848 or ERR171274.contigs.RAST.CDS.1532 or ERR171274.contigs.RAST.CDS.1092 or ERR171274.contigs.RAST.CDS.1833 or ERR171274.contigs.RAST.CDS.378 or ERR171274.contigs.RAST.CDS.1534 or ERR171274.contigs.RAST.CDS.4234 or ERR171274.contigs.RAST.CDS.1831 or ERR171274.contigs.RAST.CDS.2406 or ERR171274.contigs.RAST.CDS.1533 or ERR171274.contigs.RAST.CDS.377 or ERR171274.contigs.RAST.CDS.4235 or ERR171274.contigs.RAST.CDS.1846 or ERR171274.contigs.RAST.CDS.1091 or ERR171274.contigs.RAST.CDS.2409 or ERR171274.contigs.RAST.CDS.760 or ERR171274.contigs.RAST.CDS.337 or ERR171274.contigs.RAST.CDS.1835 or ERR171274.contigs.RAST.CDS.4237 or ERR171274.contigs.RAST.CDS.380 or ERR171274.contigs.RAST.CDS.1850 or ERR171274.contigs.RAST.CDS.1531 | -
Glycyl-L-glutamine transport via ABC system | ATP [cytoplasm] + Glycyl-L-glutamine [extracellular] + H2O [cytoplasm] => ADP [cytoplasm] + Glycyl-L-glutamine [cytoplasm] + H+ [cytoplasm] + phosphate [cytoplasm] | several | - | ERR171274.contigs.RAST.CDS.1833 or ERR171274.contigs.RAST.CDS.4236 or ERR171274.contigs.RAST.CDS.1532 or ERR171274.contigs.RAST.CDS.2405 or ERR171274.contigs.RAST.CDS.1848 or ERR171274.contigs.RAST.CDS.1092 or ERR171274.contigs.RAST.CDS.376 or ERR171274.contigs.RAST.CDS.378 or ERR171274.contigs.RAST.CDS.1534 or ERR171274.contigs.RAST.CDS.4234 or ERR171274.contigs.RAST.CDS.1831 or ERR171274.contigs.RAST.CDS.377 or ERR171274.contigs.RAST.CDS.2406 or ERR171274.contigs.RAST.CDS.1533 or ERR171274.contigs.RAST.CDS.4235 or ERR171274.contigs.RAST.CDS.1846 or ERR171274.contigs.RAST.CDS.1091 or ERR171274.contigs.RAST.CDS.760 or ERR171274.contigs.RAST.CDS.2409 or ERR171274.contigs.RAST.CDS.1835 or ERR171274.contigs.RAST.CDS.337 or ERR171274.contigs.RAST.CDS.380 or ERR171274.contigs.RAST.CDS.1850 or ERR171274.contigs.RAST.CDS.1531 or ERR171274.contigs.RAST.CDS.4237 | -
Glycyl-L-glutamate transport via ABC system | ATP [cytoplasm] + Glycyl-L-glutamate [extracellular] + H2O [cytoplasm] => ADP [cytoplasm] + Glycyl-L-glutamate [cytoplasm] + H+ [cytoplasm] + phosphate [cytoplasm] | several | - | ERR171274.contigs.RAST.CDS.376 or ERR171274.contigs.RAST.CDS.1833 or ERR171274.contigs.RAST.CDS.4236 or ERR171274.contigs.RAST.CDS.1092 or ERR171274.contigs.RAST.CDS.2405 or ERR171274.contigs.RAST.CDS.1848 or ERR171274.contigs.RAST.CDS.1532 or ERR171274.contigs.RAST.CDS.378 or ERR171274.contigs.RAST.CDS.4234 or ERR171274.contigs.RAST.CDS.1534 or ERR171274.contigs.RAST.CDS.1831 or ERR171274.contigs.RAST.CDS.1533 or ERR171274.contigs.RAST.CDS.2406 or ERR171274.contigs.RAST.CDS.377 or ERR171274.contigs.RAST.CDS.1846 or ERR171274.contigs.RAST.CDS.1091 or ERR171274.contigs.RAST.CDS.4235 or ERR171274.contigs.RAST.CDS.337 or ERR171274.contigs.RAST.CDS.1835 or ERR171274.contigs.RAST.CDS.2409 or ERR171274.contigs.RAST.CDS.760 or ERR171274.contigs.RAST.CDS.4237 or ERR171274.contigs.RAST.CDS.1531 or ERR171274.contigs.RAST.CDS.380 or ERR171274.contigs.RAST.CDS.1850 | -